Organism: Populus trichocarpa
Source: PlantGSEA

Genes (4):
- Potri.006G222200
- Potri.008G147200
- Potri.010G094600
- Potri.012G002600

Gene set: KEGG_SPERMIDINE_SYNTHASE
spermidine synthase
